Cyclin-dependent kinase 4/6 inhibitors in breast cancer
Organism: Bos taurus. WikiPathways WP5497.
This pathway was inferred from Homo sapiens pathway WP5497.gpml (WP5497_r142315) with a 85.0% conversion rate.
Classified as: drug pathway; breast cancer pathway; breast cancer; antineoplastic drug pathway

"Signaling pathways associated with tumorigenesis and combined treatments that alleviate drug resistance. Pharmaceutical CDK4/6 inhibitors palbociclib, ribociclib, and abemaciclib directly inhibit CDK4/6 activity. Moreover, the upstream mitogenic forces, including the canonical RAS-RAF-MEK-ERK pathway, heightened activity of the HER2-PI3K-AKT-mTOR axis, increase the cyclin D1 levels, activating CDK4/6 and promoting cellular progression to the S phase. Because of this foundation, PI3K, mTOR and MEK inhibitors induce synergistic anti-proliferative and pro-apoptotic effects, which lead to more durable cell cycle arrest and a delay to the onset of resistance. The Aromatase Inhibitors (AI), which inhibit the transformation of androgen into estradiol, thereby suppress breast cancer cell growth. Selective estrogen receptor modulator (SERM) and selective estrogen receptor downregulator (SERD) can affect estrogen receptors to produce the same inhibitory effect on tumor cells. ALT can keep p27 in a non-phosphorylated state, which is a stable form, and reduce both CDK2 and CDK4 activity. BMP4 and Fangchinoline can upregulate p21. Fangchinoline not only increases the level of CKIs (p21 and p27), but also inhibits cyclin D1/D3/E and CDK2/4/6. The ALT, BMP4 and Fangchinoline are still under preclinical study. In addition, clinical studies on the combination of CDK4/6 inhibitors with anti-HER2 therapy and immunotherapy are under way."  Source: Figure F2 in https://www.ncbi.nlm.nih.gov/pmc/articles/PMC6775706.  Derived from https://pfocr.wikipathways.org/figures/PMC6775706__jcav10p5504g002.html.

Interactions (the order is not curated; it follows the arrows of the diagram):
1. (Trastuzumab, Pertuzumab, Trastuzumab emtansine) inhibits (ERBB2, EGFR)
2. (ERBB2, EGFR) leads to Class 1 catalytic; Class 1 regulatory; Class 2; Class 3 (PIK3CA, PIK3CB, PIK3CG, PIK3CD, PIK3R1, PIK3R2, PIK3R3, PIK3R4, PIK3R5, PIK3R6, PIK3C2A, PIK3C2B, PIK3C2G)
3. Class 1 catalytic; Class 1 regulatory; Class 2; Class 3 (PIK3CA, PIK3CB, PIK3CG, PIK3CD, PIK3R1, PIK3R2, PIK3R3, PIK3R4, PIK3R5, PIK3R6, PIK3C2A, PIK3C2B, PIK3C2G) leads to (AKT1, AKT2, AKT3)
4. (AKT1, AKT2, AKT3) leads to MTOR:RPTOR complex
5. MTOR:RPTOR complex leads to CDK6:CCND1 complex
6. MTOR:RPTOR complex leads to CCND1:CDK4 complex
7. Growth factors binds (ERBB2, EGFR)
8. (ERBB2, EGFR) leads to (KRAS, HRAS, NRAS)
9. (KRAS, HRAS, NRAS) leads to RAF1
10. RAF1 leads to (MAP2K1, MAP2K2, MAP2K3, MAP2K4, MAP2K5, MAP2K6, MAP2K7)
11. INS binds IGF1R
12. IGF1R binds IRS1
13. IRS1 leads to Class 1 catalytic; Class 1 regulatory; Class 2; Class 3 (PIK3CA, PIK3CB, PIK3CG, PIK3CD, PIK3R1, PIK3R2, PIK3R3, PIK3R4, PIK3R5, PIK3R6, PIK3C2A, PIK3C2B, PIK3C2G)
14. (Lapatinib, Neratinib) inhibits (ERBB2, EGFR)
15. PI3Ki inhibits Class 1 catalytic; Class 1 regulatory; Class 2; Class 3 (PIK3CA, PIK3CB, PIK3CG, PIK3CD, PIK3R1, PIK3R2, PIK3R3, PIK3R4, PIK3R5, PIK3R6, PIK3C2A, PIK3C2B, PIK3C2G)
16. MEKi inhibits (MAP2K1, MAP2K2, MAP2K3, MAP2K4, MAP2K5, MAP2K6, MAP2K7)
17. Androgen leads to Estradiol (catalysed by CYP19A1)
18. Estradiol leads to Estradiol
19. (Letrozole, Anastrozole, Exemestane) inhibits CYP19A1
20. (MAPK1, MAPK3) leads to CDK6:CCND1 complex
21. (MAPK1, MAPK3) leads to CCND1:CDK4 complex
22. Everolimus inhibits MTOR:RPTOR complex
23. ESR1 binds Estradiol
24. ESR1 leads to CDK6:CCND1 complex
25. ESR1 leads to CCND1:CDK4 complex
26. (Tamoxifen, Toremifene) inhibits Estradiol
27. (Palbociclib, Ribociclib, Abemaciclib) inhibits CDK6:CCND1 complex
28. (Palbociclib, Ribociclib, Abemaciclib) inhibits CCND1:CDK4 complex
29. Fulvestrant inhibits Estradiol
30. BMP4 leads to CDKN1A
31. CDKN1A inhibits CDK6:CCND1 complex
32. CDKN1A inhibits CCND1:CDK4 complex
33. ALT leads to CDKN1B
34. CDKN1B inhibits CDK6:CCND1 complex
35. CDKN1B inhibits CCND1:CDK4 complex
36. CDKN1B inhibits CCNE1:CDK2 complex
37. Fangchinoline inhibits CDK6:CCND1 complex
38. Fangchinoline inhibits CCND1:CDK4 complex
39. Fangchinoline leads to CDKN1A
40. Fangchinoline inhibits CCNE1:CDK2 complex

Genes and proteins (45): KRAS, HRAS, NRAS, RAF1, MAP2K1, MAP2K2, MAP2K3, MAP2K4, MAP2K5, MAP2K6, MAP2K7, MAPK1, MAPK3, PIK3CA, PIK3CB, PIK3CG, PIK3CD, PIK3R1, PIK3R2, PIK3R3, PIK3R4, PIK3R5, PIK3R6, PIK3C2A, PIK3C2B, PIK3C2G, AKT1, AKT2, AKT3, ERBB2, EGFR, IGF1R, CCND1, CDK4, CDK6, CCNE1, CDK2, CDKN1A, CDKN1B, MTOR, RPTOR, IRS1, CYP19A1, ESR1, INS

Metabolites: Trastuzumab (DrugBank DB00072), Pertuzumab (DrugBank DB06366), Trastuzumab emtansine (DrugBank DB05773), Letrozole (DrugBank DB01006), Anastrozole (DrugBank DB01217), Exemestane (DrugBank DB00990), Tamoxifen (DrugBank DB00675), Fulvestrant (DrugBank DB00947), BMP4, Fangchinoline (CHEBI:132893), ALT, MEKi (DrugBank DBCAT005740), Palbociclib (DrugBank DB09073), Ribociclib (DrugBank DB11730), Abemaciclib (DrugBank DB12001), PI3Ki (DrugBank DBCAT005750), Everolimus (DrugBank DB01590), Lapatinib (DrugBank DB01259), Androgen (CHEBI:50113), Neratinib (DrugBank DB11828), Estradiol (CHEBI:23965), Growth factors, Toremifene (DrugBank DB00539)

Diagram labels: Anti-HER2 therapy; Tyrosine kinase inhibitors (TKIs); PI3K; RAS; MEK; Aromatase inhibitors (AIs); AKT; mTORC1; ERK; mTORi; CDK4/6 inhibitors; Selective estrogen receptor modulator (SERM); Selective estrogen receptor degrader (SERD)
Notes on components:
- IGF1R: "IGFR" originally
- CCND1: "Cyclin D1" originally
- CDKN1A: "p21" originally
- CDKN1B: "nonphorphorylated p27" originally. Also in original caption: "Fangchinoline not only increases the level of CKIs (p21 and p27)".
- Trastuzumab emtansine: "T-DM1" originally
- CYP19A1: "p21" originally
- ESR1: "p21" originally
- INS: "Insulin" originally
References:
- Niu Y et al. (2019) Cyclin-Dependent Kinases 4/6 Inhibitors in Breast Cancer: Current Status, Resistance, and Combination Strategies. J Cancer. PMID 31632494